# Basal transcription factors - Nestor notabilis (Kea)
KEGG pathway nnt03022
Organism: Nestor notabilis (Kea) (Eukaryotes > Animals > Birds > Psittaciformes)
Projected from a reference pathway through KEGG orthologs, so not all of it need apply to this organism.
Class: Genetic Information Processing > Transcription

[Genes]
* GTF2A1L (104402752): TFIIA-alpha and beta-like factor [K03122]
* GTF2A1 (104413147): transcription initiation factor IIA subunit 1 [K03122]
* GTF2A2 (104400946): transcription initiation factor IIA subunit 2 [K03123]
* GTF2B (104400328): transcription initiation factor IIB [K03124]
* TBPL1 (104400728): TATA box-binding protein-like protein 1 [K03120]
* TBP (104405733): TATA-box-binding protein isoform X1 [K03120]
* 104406967: TATA-box-binding protein-like [K03120]
* 104406801: transcription initiation factor TFIID subunit 1-like [K03125; EC 2.3.1.48, 2.7.11.1]
* TAF2 (104406456): LOW QUALITY PROTEIN: transcription initiation factor TFIID subunit 2 [K03128]
* TAF7 (104413209): transcription initiation factor TFIID subunit 7 [K03132]
* TAF8 (104412182): transcription initiation factor TFIID subunit 8 [K14649]
* TAF3 (104413665): transcription initiation factor TFIID subunit 3 [K14650]
* TAF5 (104399785): transcription initiation factor TFIID subunit 5 [K03130]
* TAF5L (104399824): TAF5-like RNA polymerase II p300/CBP-associated factor-associated factor 65 kDa subunit 5L [K03130]
* TAF4B (104411614): transcription initiation factor TFIID subunit 4B [K03129]
* TAF4 (104412769): transcription initiation factor TFIID subunit 4 [K03129]
* TAF12 (104400840): transcription initiation factor TFIID subunit 12 [K03126]
* 104399141: transcription initiation factor TFIID subunit 9-like [K14535]
* TAF11 (104400490): transcription initiation factor TFIID subunit 11 [K03135]
* TAF13 (104400781): transcription initiation factor TFIID subunit 13 [K03127]
* TAF15 (104411420): TATA-binding protein-associated factor 2N [K14651]
* GTF2E1 (104408604): general transcription factor IIE subunit 1 [K03136]
* GTF2E2 (104409397): transcription initiation factor IIE subunit beta [K03137]
* GTF2F2 (104410209): general transcription factor IIF subunit 2 [K03139; EC 5.6.2.-]
* GTF2H1 (104402926): general transcription factor IIH subunit 1 [K03141]
* 104399234: general transcription factor IIH subunit 2 [K03142]
* GTF2H3 (104407728): general transcription factor IIH subunit 3 isoform X1 [K03143]
* ERCC3 (104399265): TFIIH basal transcription factor complex helicase XPB subunit [K10843; EC 5.6.2.4]
* GTF2H5 (104401466): general transcription factor IIH subunit 5 [K10845]
* CDK7 (104408890): cyclin-dependent kinase 7 [K02202; EC 2.7.11.22, 2.7.11.23]
* MNAT1 (104412003): CDK-activating kinase assembly factor MAT1 [K10842]
* CCNH (104399364): cyclin-H [K06634]
* GTF2I (104411280): general transcription factor II-I [K03121]
